Biotin metabolism - Chitinibacter mangrovi
KEGG pathway cmav00780
Organism: Chitinibacter mangrovi (Prokaryotes > Bacteria > Betaproteobacteria > Chitinibacter)
Genes are placed on KEGG's reference pathway by orthology. The organism may not use every step.
Only part of this genome's gene assignments is listed here.
Class: Metabolism > Metabolism of cofactors and vitamins

## Pimeloyl-ACP biosynthesis, BioC-BioH pathway, malonyl-ACP => pimeloyl-ACP (module M00572, complete in this genome)
1. Malonyl-[acyl-carrier protein] => Malonyl-[acp] methyl ester. S-Adenosyl-L-methionine + Malonyl-[acyl-carrier protein] <=> S-Adenosyl-L-homocysteine + Malonyl-[acp] methyl ester (R09543, EC 2.1.1.197). Catalysed by malonyl-CoA O-methyltransferase: bioC (ABHF33_01785).
2. Malonyl-[acp] methyl ester => 3-Ketoglutaryl-[acp] methyl ester. Malonyl-[acp] methyl ester + Malonyl-[acyl-carrier protein] <=> 3-Ketoglutaryl-[acp] methyl ester + CO2 + Acyl-carrier protein (R10115, EC 2.3.1.179). Catalysed by 3-oxoacyl-[acyl-carrier-protein] synthase II: fabF (ABHF33_12760).
3. 3-Ketoglutaryl-[acp] methyl ester => 3-Hydroxyglutaryl-[acp] methyl ester. 3-Ketoglutaryl-[acp] methyl ester + NADPH + H+ <=> 3-Hydroxyglutaryl-[acp] methyl ester + NADP+ (R10116, EC 1.1.1.100). Catalysed by 3-oxoacyl-[acyl-carrier protein] reductase: fabG (ABHF33_04125).
4. 3-Hydroxyglutaryl-[acp] methyl ester => Enoylglutaryl-[acp] methyl ester. 3-Hydroxyglutaryl-[acp] methyl ester <=> Enoylglutaryl-[acp] methyl ester + H2O (R10117, EC 4.2.1.59). Catalysed by 3-hydroxyacyl-[acyl-carrier-protein] dehydratase: fabZ (ABHF33_00640).
5. Enoylglutaryl-[acp] methyl ester => Glutaryl-[acp] methyl ester. Reaction R10118.
6. Glutaryl-[acp] methyl ester => 3-Ketopimeloyl-[acp] methyl ester. Glutaryl-[acp] methyl ester + Malonyl-[acyl-carrier protein] <=> 3-Ketopimeloyl-[acp] methyl ester + CO2 + Acyl-carrier protein (R10119, EC 2.3.1.179). Catalysed by 3-oxoacyl-[acyl-carrier-protein] synthase II: fabF.
7. 3-Ketopimeloyl-[acp] methyl ester => 3-Hydroxypimeloyl-[acp] methyl ester. 3-Ketopimeloyl-[acp] methyl ester + NADPH + H+ <=> 3-Hydroxypimeloyl-[acp] methyl ester + NADP+ (R10120, EC 1.1.1.100). Catalysed by 3-oxoacyl-[acyl-carrier protein] reductase: fabG.
8. 3-Hydroxypimeloyl-[acp] methyl ester => Enoylpimeloyl-[acp] methyl ester. 3-Hydroxypimeloyl-[acp] methyl ester <=> Enoylpimeloyl-[acp] methyl ester + H2O (R10121, EC 4.2.1.59). Catalysed by 3-hydroxyacyl-[acyl-carrier-protein] dehydratase: fabZ.
9. Enoylpimeloyl-[acp] methyl ester => Pimeloyl-[acyl-carrier protein] methyl ester. Reaction R10122.
10. Pimeloyl-[acyl-carrier protein] methyl ester => Pimeloyl-[acyl-carrier protein]. Pimeloyl-[acyl-carrier protein] methyl ester + H2O <=> Pimeloyl-[acyl-carrier protein] + Methanol (R09725, EC 3.1.1.85). Catalysed by pimeloyl-[acyl-carrier protein] methyl ester esterase: bioH (ABHF33_02555).

## Biotin biosynthesis, pimeloyl-ACP/CoA => biotin (module M00123, complete in this genome)
1. Pimeloyl-[acyl-carrier protein] => 8-Amino-7-oxononanoate. Pimeloyl-[acyl-carrier protein] + L-Alanine <=> 8-Amino-7-oxononanoate + Acyl-carrier protein + CO2 (R10124, EC 2.3.1.47). Catalysed by 8-amino-7-oxononanoate synthase: bioF (ABHF33_02985).
2. New starting compound: Pimeloyl-CoA => 8-Amino-7-oxononanoate. Pimeloyl-CoA + L-Alanine <=> 8-Amino-7-oxononanoate + CoA + CO2 (R03210, EC 2.3.1.47). Catalysed by 8-amino-7-oxononanoate synthase: bioF.
3. 8-Amino-7-oxononanoate => 7,8-Diaminononanoate. Reaction R03231.
4. 7,8-Diaminononanoate => Dethiobiotin. ATP + 7,8-Diaminononanoate + CO2 <=> ADP + Orthophosphate + Dethiobiotin (R03182, EC 6.3.3.3). Catalysed by dethiobiotin synthetase: bioD (ABHF33_01790).
5. Dethiobiotin => Biotin. Dethiobiotin + Sulfur donor + 2 S-Adenosyl-L-methionine + 2 e- + 2 H+ <=> Biotin + 2 L-Methionine + 2 5'-Deoxyadenosine (R01078, EC 2.8.1.6). Catalysed by biotin synthase: bioB (ABHF33_14765).

## Further reactions
  8-Amino-7-(carboxyamino)nonanoate => Dethiobiotin. 8-Amino-7-(carboxyamino)nonanoate + ATP <=> Dethiobiotin + ADP + Orthophosphate (R12934, EC 6.3.3.3). Catalysed by dethiobiotin synthetase: bioD.

## Modules complete in this genome
  Biotin biosynthesis, pimeloyl-ACP/CoA => biotin (M00123)
  Pimeloyl-ACP biosynthesis, BioC-BioH pathway, malonyl-ACP => pimeloyl-ACP (M00572)
